Pathway: Cysteine and methionine metabolism - Archangium gephyra
KEGG pathway age00270
Organism: Archangium gephyra (Prokaryotes > Bacteria > Myxococcota > Archangium)
Projected from a reference pathway through KEGG orthologs, so not all of it need apply to this organism.
Class: Metabolism > Amino acid metabolism

Cysteine and methionine are sulfur-containing amino acids. Cysteine is synthesized from serine through different pathways in different organism groups. In bacteria and plants, cysteine is converted from serine (via acetylserine) by transfer of hydrogen sulfide. In animals, methionine-derived homocysteine is used as sulfur source and its condensation product with serine (cystathionine) is converted to cysteine. Cysteine is metabolized to pyruvate in multiple routes. Methionine is an essential amino acid, which animals cannot synthesize. In bacteria and plants, methionine is synthesized from aspartate. S-Adenosylmethionine (SAM), synthesized from methionine and ATP, is a methyl group donor in many important transfer reactions including DNA methylation for regulation of gene expression. SAM may also be used to regenerate methionine in the methionine salvage pathway.

Methionine biosynthesis, aspartate => homoserine => methionine (module M00017, complete in this genome)
1) L-Aspartate => 4-Phospho-L-aspartate. ATP + L-Aspartate <=> ADP + 4-Phospho-L-aspartate (R00480, EC 2.7.2.4). Catalysed by aspartate kinase: AA314_04024, AA314_04935; bifunctional aspartokinase / homoserine dehydrogenase 1: AA314_06631.
2) 4-Phospho-L-aspartate => L-Aspartate 4-semialdehyde. L-Aspartate 4-semialdehyde + Orthophosphate + NADP+ <=> 4-Phospho-L-aspartate + NADPH + H+ (R02291, EC 1.2.1.11). Catalysed by aspartate-semialdehyde dehydrogenase: AA314_06573, AA314_07229.
3) L-Aspartate 4-semialdehyde <=> L-Homoserine. L-Homoserine + NAD+ <=> L-Aspartate 4-semialdehyde + NADH + H+ (R01773, EC 1.1.1.3). Catalysed by homoserine dehydrogenase: AA314_06049; bifunctional aspartokinase / homoserine dehydrogenase 1: AA314_06631. Alternatively: L-Homoserine + NADP+ <=> L-Aspartate 4-semialdehyde + NADPH + H+ (R01775, EC 1.1.1.3). Catalysed by homoserine dehydrogenase: AA314_06049; bifunctional aspartokinase / homoserine dehydrogenase 1: AA314_06631.
4) L-Homoserine <=> O-Succinyl-L-homoserine. Succinyl-CoA + L-Homoserine <=> CoA + O-Succinyl-L-homoserine (R01777, EC 2.3.1.46). Catalysed by homoserine O-acetyltransferase/O-succinyltransferase: AA314_08533.
5) O-Succinyl-L-homoserine => L-Cystathionine. O-Succinyl-L-homoserine + L-Cysteine <=> L-Cystathionine + Succinate (R03260, EC 2.5.1.48). Catalysed by cystathionine gamma-synthase: AA314_03253, AA314_06629.
6) From the product of step 3: L-Homoserine => O-Phospho-L-homoserine. Reaction R01771. No gene is listed for this step.
7) O-Phospho-L-homoserine => L-Cystathionine. Reaction R13363. No gene is listed for this step.
8) L-Cystathionine => L-Homocysteine. L-Cystathionine + H2O <=> L-Homocysteine + Ammonia + Pyruvate (R01286, EC 4.4.1.13). Catalysed by cysteine-S-conjugate beta-lyase: AA314_06628.
9) L-Homocysteine => L-Methionine. 5-Methyltetrahydrofolate + L-Homocysteine <=> Tetrahydrofolate + L-Methionine (R00946, EC 2.1.1.13). Catalysed by 5-methyltetrahydrofolate--homocysteine methyltransferase: AA314_03307.

Cysteine biosynthesis, serine => cysteine (module M00021, complete in this genome)
1) L-Serine <=> O-Acetyl-L-serine. L-Serine + Acetyl-CoA <=> O-Acetyl-L-serine + CoA (R00586, EC 2.3.1.30). Catalysed by serine O-acetyltransferase: AA314_04652, AA314_07567.
2) O-Acetyl-L-serine + Hydrogen sulfide => L-Cysteine. O-Acetyl-L-serine + Hydrogen sulfide <=> L-Cysteine + Acetate (R00897, EC 2.5.1.47). Catalysed by cysteine synthase: AA314_00693, AA314_00918, AA314_07568.

Cysteine biosynthesis, homocysteine + serine => cysteine (module M00338, complete in this genome)
1) L-Serine + L-Homocysteine => L-Cystathionine. L-Serine + L-Homocysteine <=> L-Cystathionine + H2O (R01290, EC 4.2.1.22). Catalysed by cystathionine beta-synthase: AA314_07914, AA314_09277.
2) L-Cystathionine <=> L-Cysteine. L-Cystathionine + H2O <=> L-Cysteine + Ammonia + 2-Oxobutanoate (R01001, EC 4.4.1.1). Catalysed by cystathionine gamma-lyase: AA314_07945.

Methionine salvage pathway (module M00034, partly present)
1) L-Methionine => S-Adenosyl-L-methionine. Orthophosphate + Diphosphate + S-Adenosyl-L-methionine <=> ATP + L-Methionine + H2O (R00177, EC 2.5.1.6). Catalysed by S-adenosylmethionine synthetase: AA314_09209.
2) S-Adenosyl-L-methionine => S-Adenosylmethioninamine. Reaction R00178. No gene is listed for this step.
3) S-Adenosylmethioninamine => 5'-Methylthioadenosine. S-Adenosylmethioninamine + Putrescine <=> 5'-Methylthioadenosine + Spermidine (R01920, EC 2.5.1.16). Catalysed by spermidine synthase: AA314_02430, AA314_04392, AA314_06441.
4) 5'-Methylthioadenosine => 5-Methylthio-D-ribose. Reaction R01401. No gene is listed for this step.
5) 5-Methylthio-D-ribose => S-Methyl-5-thio-D-ribose 1-phosphate. Reaction R04143. No gene is listed for this step.
* Alternative to steps 4-5: 5'-Methylthioadenosine => S-Methyl-5-thio-D-ribose 1-phosphate. 5'-Methylthioadenosine + Orthophosphate <=> Adenine + S-Methyl-5-thio-D-ribose 1-phosphate (R01402, EC 2.4.2.28). Catalysed by 5'-methylthioadenosine phosphorylase: AA314_00166; purine-nucleoside/S-methyl-5'-thioadenosine phosphorylase / adenosine deaminase: AA314_06669.
6) S-Methyl-5-thio-D-ribose 1-phosphate <=> S-Methyl-5-thio-D-ribulose 1-phosphate (R04420, EC 5.3.1.23). Catalysed by methylthioribose-1-phosphate isomerase: AA314_00167.
7) S-Methyl-5-thio-D-ribulose 1-phosphate => 2,3-Diketo-5-methylthiopentyl-1-phosphate. S-Methyl-5-thio-D-ribulose 1-phosphate <=> 2,3-Diketo-5-methylthiopentyl-1-phosphate + H2O (R07392, EC 4.2.1.109). Catalysed by methylthioribulose-1-phosphate dehydratase: AA314_01127.
8) 2,3-Diketo-5-methylthiopentyl-1-phosphate => 2-Hydroxy-3-keto-5-methylthiopentenyl-1-phosphate. Reaction R07393. No gene is listed for this step.
9) 2-Hydroxy-3-keto-5-methylthiopentenyl-1-phosphate => 1,2-Dihydroxy-5-(methylthio)pent-1-en-3-one. Reaction R07394. No gene is listed for this step.
* Alternative to steps 8-9: 2,3-Diketo-5-methylthiopentyl-1-phosphate => 1,2-Dihydroxy-5-(methylthio)pent-1-en-3-one. 2,3-Diketo-5-methylthiopentyl-1-phosphate + H2O <=> 1,2-Dihydroxy-5-(methylthio)pent-1-en-3-one + Orthophosphate (R07395, EC 3.1.3.77). Catalysed by enolase-phosphatase E1: AA314_01129.
10) 1,2-Dihydroxy-5-(methylthio)pent-1-en-3-one => 4-Methylthio-2-oxobutanoic acid. 1,2-Dihydroxy-5-(methylthio)pent-1-en-3-one + Oxygen <=> 4-Methylthio-2-oxobutanoic acid + Formate (R07364, EC 1.13.11.54). Catalysed by 1,2-dihydroxy-3-keto-5-methylthiopentene dioxygenase: AA314_01128.
11) 4-Methylthio-2-oxobutanoic acid => L-Methionine. Reaction R07396 or R12507. No gene is listed for this step.

Further reactions
* S-Adenosyl-L-homocysteine => L-Homocysteine. S-Adenosyl-L-homocysteine + H2O <=> Adenosine + L-Homocysteine (R00192, EC 3.13.2.1). Catalysed by adenosylhomocysteinase: AA314_05117, AA314_09208.
* L-Methionine => Methanethiol. L-Methionine + H2O <=> Methanethiol + Ammonia + 2-Oxobutanoate (R00654, EC 4.4.1.11). Catalysed by methionine-gamma-lyase: AA314_06846.
* Methanethiol => L-Methionine. O-Acetyl-L-homoserine + Methanethiol <=> L-Methionine + Acetate (R00651, EC 2.5.1.49). Catalysed by O-acetylhomoserine (thiol)-lyase: AA314_08532.
* 5'-Methylthioadenosine => 5'-S-Methyl-5'-thioinosine. 5'-Methylthioadenosine + H2O <=> 5'-S-Methyl-5'-thioinosine + Ammonia (R09660, EC 3.5.4.31). Catalysed by 5-methylthioadenosine/S-adenosylhomocysteine deaminase: AA314_02632, AA314_08175.
* 1,2-Dihydroxy-5-(methylthio)pent-1-en-3-one => 3-(Methylthio)propanoate. 1,2-Dihydroxy-5-(methylthio)pent-1-en-3-one + Oxygen <=> 3-(Methylthio)propanoate + Formate + CO (R07363, EC 1.13.11.53). Catalysed by 1,2-dihydroxy-3-keto-5-methylthiopentene dioxygenase: AA314_01128.
* S-Inosyl-L-homocysteine => S-Adenosyl-L-homocysteine. S-Adenosyl-L-homocysteine + H2O <=> S-Inosyl-L-homocysteine + Ammonia (R00193, EC 3.5.4.28). Catalysed by 5-methylthioadenosine/S-adenosylhomocysteine deaminase: AA314_02632, AA314_08175.
* L-Homoserine => O-Acetyl-L-homoserine. Acetyl-CoA + L-Homoserine <=> CoA + O-Acetyl-L-homoserine (R01776, EC 2.3.1.31). Catalysed by homoserine O-acetyltransferase/O-succinyltransferase: AA314_08533.
* O-Acetyl-L-homoserine => L-Homocysteine. O-Acetyl-L-homoserine + Hydrogen sulfide <=> L-Homocysteine + Acetate (R01287, EC 2.5.1.49). Catalysed by O-acetylhomoserine (thiol)-lyase: AA314_08532.
* O-Acetyl-L-homoserine => L-Homocysteine. O-Acetyl-L-homoserine + Thiosulfate + Thioredoxin + H+ <=> L-Homocysteine + Sulfite + Thioredoxin disulfide + Acetate (R02026). Catalysed by cystathionine gamma-synthase: AA314_03253, AA314_06629; O-acetylhomoserine (thiol)-lyase: AA314_08532.
* O-Acetyl-L-homoserine => L-Cystathionine. O-Acetyl-L-homoserine + L-Cysteine <=> L-Cystathionine + Acetate (R03217, EC 2.5.1.48). Catalysed by cystathionine gamma-synthase: AA314_03253, AA314_06629.
* O-Succinyl-L-homoserine => 2-Oxobutanoate. O-Succinyl-L-homoserine + H2O <=> 2-Oxobutanoate + Succinate + Ammonia (R00999, EC 2.5.1.48). Catalysed by cystathionine gamma-synthase: AA314_03253, AA314_06629.
* 2-Oxobutanoate <=> (S)-2-Aminobutanoate. (S)-2-Aminobutanoate + 2-Oxoglutarate <=> 2-Oxobutanoate + L-Glutamate (R10991, EC 2.6.1.42). Catalysed by branched-chain amino acid aminotransferase: AA314_00299.
* (S)-2-Aminobutanoate => gamma-L-Glutamyl-L-2-aminobutyrate. ATP + L-Glutamate + (S)-2-Aminobutanoate <=> ADP + Orthophosphate + gamma-L-Glutamyl-L-2-aminobutyrate (R10993, EC 6.3.2.2). Catalysed by glutamate---cysteine ligase: AA314_08312.
* O-Succinyl-L-homoserine => L-Homocysteine. O-Succinyl-L-homoserine + Hydrogen sulfide <=> L-Homocysteine + Succinate (R01288, EC 2.5.1.48). Catalysed by cystathionine gamma-synthase: AA314_03253, AA314_06629.
* L-Cysteine <=> Pyruvate. L-Cysteine + H2O <=> Hydrogen sulfide + Pyruvate + Ammonia (R00782, EC 4.4.1.1, 4.4.1.13). Catalysed by cystathionine gamma-lyase: AA314_07945; cysteine-S-conjugate beta-lyase: AA314_06628.
* 3-Sulfino-L-alanine => 3-Sulfinylpyruvate. 3-Sulfino-L-alanine + 2-Oxoglutarate <=> 3-Sulfinylpyruvate + L-Glutamate (R02619, EC 2.6.1.1). Catalysed by aspartate aminotransferase: AA314_01471, AA314_01487, AA314_05564, AA314_05889.
* Mercaptopyruvate => 3-Mercaptolactate. 3-Mercaptolactate + NAD+ <=> Mercaptopyruvate + NADH + H+ (R03104, EC 1.1.1.27). Catalysed by L-lactate dehydrogenase: AA314_08226.
* Mercaptopyruvate => Pyruvate. Mercaptopyruvate + Thioredoxin <=> Hydrogen sulfide + Pyruvate + Thioredoxin disulfide (R03105, EC 2.8.1.2). Catalysed by thiosulfate/3-mercaptopyruvate sulfurtransferase: AA314_06502.
* L-Cysteine <=> Mercaptopyruvate. L-Cysteine + 2-Oxoglutarate <=> Mercaptopyruvate + Glutamate (R00896, EC 2.6.1.1). Catalysed by aspartate aminotransferase: AA314_01471, AA314_01487, AA314_05564, AA314_05889.
* L-Cysteate <=> 3-Sulfopyruvate. L-Cysteate + 2-Oxoglutarate <=> 3-Sulfopyruvate + L-Glutamate (R02433, EC 2.6.1.1). Catalysed by aspartate aminotransferase: AA314_01471, AA314_01487, AA314_05564, AA314_05889.
* L-Cystine => Thiocysteine. L-Cystine + H2O <=> Pyruvate + Ammonia + Thiocysteine (R02408, EC 4.4.1.1, 4.4.1.13). Catalysed by cystathionine gamma-lyase: AA314_07945; cysteine-S-conjugate beta-lyase: AA314_06628.
* L-Serine => Dehydroalanine. L-Serine <=> Dehydroalanine + H2O (R00590, EC 4.3.1.17). Catalysed by L-serine dehydratase: AA314_06999; L-serine/L-threonine ammonia-lyase: AA314_08580.
* O-Phospho-L-serine <=> 3-Phosphonooxypyruvate. O-Phospho-L-serine + 2-Oxoglutarate <=> 3-Phosphonooxypyruvate + L-Glutamate (R04173, EC 2.6.1.52). Catalysed by phosphoserine aminotransferase: AA314_03924.
* 3-Phosphonooxypyruvate <=> 3-Phospho-D-glycerate. 3-Phospho-D-glycerate + NAD+ <=> 3-Phosphonooxypyruvate + NADH + H+ (R01513, EC 1.1.1.95). Catalysed by D-3-phosphoglycerate dehydrogenase / 2-oxoglutarate reductase: AA314_08962.
* O-Phospho-L-serine => L-Cysteine. O-Phospho-L-serine + Hydrogen sulfide <=> L-Cysteine + Orthophosphate (R07274, EC 2.5.1.47). Catalysed by cysteine synthase: AA314_00693, AA314_00918, AA314_07568.
* L-Methionine S-oxide => L-Methionine. L-Methionine + Thioredoxin disulfide + H2O <=> L-Methionine S-oxide + Thioredoxin (R02025, EC 1.8.4.14). Catalysed by L-methionine (R)-S-oxide reductase: AA314_05975.
* (2R)-3-Sulfolactate <=> 3-Sulfopyruvate. (2R)-3-Sulfolactate + NAD+ <=> 3-Sulfopyruvate + NADH + H+ (R07136, EC 1.1.1.37). Catalysed by malate dehydrogenase: AA314_05041.

Compounds on the reference map, across all species
S-Adenosyl-L-methionine; S-Adenosyl-L-homocysteine; Pyruvate; L-Alanine; L-Aspartate; Glutathione; Sulfate; L-Serine; L-Methionine; Sulfite; L-Cysteine; 2-Oxobutanoate; L-Homocysteine; 5'-Methylthioadenosine; 3-Phospho-D-glycerate; L-Homoserine; Hydrogen sulfide; Methanethiol; L-Aspartate 4-semialdehyde; L-Cystine; L-Cysteate; 3-Sulfino-L-alanine; D-Cysteine; Mercaptopyruvate; O-Acetyl-L-serine; O-Phospho-L-serine; O-Acetyl-L-homoserine; O-Phospho-L-homoserine; O-Succinyl-L-homoserine; S-Adenosylmethioninamine; 4-Methylthio-2-oxobutanoic acid; 1-Aminocyclopropane-1-carboxylate; L-Homocystine; Thiocysteine; Dehydroalanine; L-Cystathionine; (S)-2-Aminobutanoate; L-Methionine S-oxide; 4-Phospho-L-aspartate; 5-Methylthio-D-ribose; N-Formylmethionine; 3-Phosphonooxypyruvate; S-Inosyl-L-homocysteine; S-Ribosyl-L-homocysteine; S-Methyl-5-thio-D-ribose 1-phosphate; S-Methyl-5-thio-D-ribulose 1-phosphate; Nicotianamine; Aminoacyl-L-methionine; S-Glutathionyl-L-cysteine; 3-Sulfinylpyruvate; 3-Sulfopyruvate; 3-Mercaptolactate; S-Sulfo-L-cysteine; Ethylene; 3-(Methylthio)propanoate; Sulfur dioxide; 1-Deoxy-D-xylulose 5-phosphate; HSO3-; (S)-3-Sulfolactate; (2R)-3-Sulfolactate; 1,2-Dihydroxy-5-(methylthio)pent-1-en-3-one; 2,3-Diketo-5-methylthiopentyl-1-phosphate; 2-Hydroxy-3-keto-5-methylthiopentenyl-1-phosphate; N-Acyl-L-homoserine lactone; 5'-S-Methyl-5'-thioinosine; gamma-L-Glutamyl-L-2-aminobutyrate; Ophthalmate; S-Methyl-1-thio-D-xylulose 5-phosphate

Modules complete in this genome
* Cysteine biosynthesis, serine => cysteine (M00021)
* Cysteine biosynthesis, homocysteine + serine => cysteine (M00338)
* Methionine biosynthesis, aspartate => homoserine => methionine (M00017)

Related pathways
* Glycolysis / Gluconeogenesis; Alanine, aspartate and glutamate metabolism; Glycine, serine and threonine metabolism; Valine, leucine and isoleucine biosynthesis; Taurine and hypotaurine metabolism; Glutathione metabolism; Pyruvate metabolism; Propanoate metabolism; Pantothenate and CoA biosynthesis; Terpenoid backbone biosynthesis; Sulfur metabolism
